Non-homologous end-joining - Notothenia coriiceps (black rockcod)
KEGG pathway ncc03450
Organism: Notothenia coriiceps (black rockcod) (Eukaryotes > Animals > Fishes > other Teleostei)
Projected from a reference pathway through KEGG orthologs, so not all of it need apply to this organism.
Class: Genetic Information Processing > Replication and repair

Nonhomologous end joining (NHEJ) eliminates DNA double-strand breaks (DSBs) by direct ligation. NHEJ involves binding of the KU heterodimer to double-stranded DNA ends, recruitment of DNA-PKcs (MRX complex in yeast), processing of ends, and recruitment of the DNA ligase IV (LIG4)-XRCC4 complex, which brings about ligation. A recent study shows that bacteria accomplish NHEJ using just two proteins (Ku and DNA ligase), whereas eukaryotes require many factors. NHEJ repairs DSBs at all stages of the cell cycle, bringing about the ligation of two DNA DSBs without the need for sequence homology, and so is error-prone.

## Genes
* poll (104946031): DNA polymerase lambda [K03512; EC 2.7.7.7, 4.2.99.-]
* polm (104948028): DNA polymerase mu [K03513; EC 2.7.7.7]
* fen1 (104953913): flap endonuclease 1 [K04799; EC 3.1.-.-]
* 104959814: probable flap endonuclease 1 homolog [K04799; EC 3.1.-.-]
* prkdc (104943222): DNA-dependent protein kinase catalytic subunit [K06642; EC 2.7.11.1]
* lig4 (104961587): DNA ligase 4 [K10777; EC 6.5.1.1]
* mre11a (104966013): double-strand break repair protein MRE11 [K10865]
* xrcc5 (104946246): ATP-dependent DNA helicase 2 subunit 2 [K10885]
* dclre1c (104941785): DNA cross-link repair 1C protein [K10887; EC 3.1.-.-]
* nhej1 (104958524): non-homologous end-joining factor 1 [K10980]
